Sulfur relay system - Kozakia baliensis
KEGG pathway kba04122
Organism: Kozakia baliensis (Prokaryotes > Bacteria > Alphaproteobacteria > Kozakia)
Derived from the reference map by orthology, which does not show that the pathway is active here.
Only part of this genome's gene assignments is listed here.
Class: Genetic Information Processing > Folding, sorting and degradation

Interactions and regulation (reference wiring, genes placed by orthology):
* A0U89_02580 [iscS]/A0U89_02585 [iscS] activates A0U89_07805 [TST].
* A0U89_02580 [iscS]/A0U89_02585 [iscS] activates A0U89_04625 [tusA].
* A0U89_00910 [moaD] binds A0U89_01760 [moeB].
* A0U89_00910 [moaD] activates A0U89_00905 [MOCS2B].
* A0U89_02580 [iscS]/A0U89_02585 [iscS] activates A0U89_01760 [moeB].

Genes:
* A0U89_02595: tRNA(5-methylaminomethyl-2-thiouridine)-methyltransferase [K00566; EC 2.8.1.13]
* A0U89_07805: hypothetical protein [K01011; EC 2.8.1.1, 2.8.1.2]
* A0U89_00905: hypothetical protein [K03635; EC 2.8.1.12]
* A0U89_00910: molybdopterin synthase sulfur carrier subunit [K03636]
* A0U89_00915: cyclic pyranopterin monophosphate synthase accessory protein [K03637; EC 4.6.1.17]
* A0U89_06340: molybdenum cofactor biosynthesis protein [K03638; EC 2.7.7.75]
* A0U89_00920: cyclic pyranopterin phosphate synthase MoaA [K03639; EC 4.1.99.22]
* A0U89_04625: sulfurtransferase tusA [K04085; EC 2.8.1.-]
* A0U89_02580: cysteine desulfurase [K04487; EC 2.8.1.7]
* A0U89_02585: cysteine desulfurase IscS [K04487; EC 2.8.1.7]
* A0U89_01760: hypothetical protein [K21029; EC 2.7.7.80]
